Nitrogen metabolism in Galdieria sulphuraria

Class: Energy metabolism. Proteins placed by automatic annotation (unreviewed entries).

Other members. Genes: Gasu_40050 (M2WWT3)
